Organism: Helicobacter magdeburgensis. Proteins placed by automatic annotation (unreviewed entries).

Sub-pathway: (S)-dihydroorotate from bicarbonate
Step 1 of 3: carbamoyl-phosphate synthase (glutamine-hydrolyzing) (EC 6.3.5.5); glutaminase (EC 3.5.1.2). Genes: carA (LS74_005675, A0A4U8SYW1)
  hydrogencarbonate + L-glutamine + 2 ATP + H2O = carbamoyl phosphate + L-glutamate + 2 ADP + phosphate + 2 H(+) [RHEA:18633]
  L-glutamine + H2O = L-glutamate + NH4(+) [RHEA:15889]
Step 1 of 3: carbamoyl-phosphate synthase (glutamine-hydrolyzing) (EC 6.3.5.5); carbamoyl-phosphate synthase (ammonia) (EC 6.3.4.16). Genes: carB (LS74_000785, A0A4U8T367)
  hydrogencarbonate + L-glutamine + 2 ATP + H2O = carbamoyl phosphate + L-glutamate + 2 ADP + phosphate + 2 H(+) [RHEA:18633]
  hydrogencarbonate + NH4(+) + 2 ATP = carbamoyl phosphate + 2 ADP + phosphate + 2 H(+) [RHEA:18029]
Step 2 of 3: aspartate carbamoyltransferase (EC 2.1.3.2). Genes: pyrB (LS74_007355, A0A4U8SY88)
  carbamoyl phosphate + L-aspartate = N-carbamoyl-L-aspartate + phosphate + H(+) [RHEA:20013]
Step 3 of 3: dihydroorotase (EC 3.5.2.3). Genes: pyrC (LS74_004785, A0A4U8T278)
  (S)-dihydroorotate + H2O = N-carbamoyl-L-aspartate + H(+) [RHEA:24296]

Sub-pathway: orotate from (S)-dihydroorotate (quinone route)
Step 1 of 1: dihydroorotate dehydrogenase (quinone) (EC 1.3.5.2). Genes: pyrD (LS74_009150, A0A4U8SWK6)
  (S)-dihydroorotate + a quinone = orotate + a quinol [RHEA:30187]

Sub-pathway: UMP from orotate
Step 1 of 2: orotate phosphoribosyltransferase (EC 2.4.2.10). Genes: pyrE (LS74_009520, A0A4U8SWG3)
  orotidine 5'-phosphate + diphosphate = orotate + 5-phospho-alpha-D-ribose 1-diphosphate [RHEA:10380]
Step 2 of 2: orotidine-5'-phosphate decarboxylase (EC 4.1.1.23). Genes: LS74_008845 (A0A4U8SXB2)
  orotidine 5'-phosphate + H(+) = UMP + CO2 [RHEA:11596]

Pathway: UMP biosynthesis via de novo pathway (pyrimidine metabolism) in Helicobacter magdeburgensis.
